MapMan bin: RNA processing > mRNA silencing > transacting siRNA pathway > DRB4-DRB7.1 dsRNA-binding regulator complex
Species: Magnolia biondii
Database: MapMan bin assignment (PLAZA 5.0)
Identifier: 16.9.1.4
Parent bin: RNA processing > mRNA silencing > transacting siRNA pathway
Child terms with annotated genes: RNA processing > mRNA silencing > transacting siRNA pathway > DRB4-DRB7.1 dsRNA-binding regulator complex > component DRB4 (1)

RNA processing > mRNA silencing > transacting siRNA pathway > DRB4-DRB7.1 dsRNA-binding regulator complex > component DRB4 (1):
- MBI11_g45238_MAGBIO
